Pathway: Carbon fixation pathways in prokaryotes - Erwinia amylovora ATCC 49946
KEGG pathway eay00720
Organism: Erwinia amylovora ATCC 49946 (Prokaryotes > Bacteria > Enterobacteria > Erwinia)
Derived from the reference map by orthology, which does not show that the pathway is active here.
Class: Metabolism > Energy metabolism

Phosphate acetyltransferase-acetate kinase pathway, acetyl-CoA => acetate (module M00579, complete in this genome):
(1) Acetyl-CoA <=> Acetyl phosphate. Acetyl-CoA + Orthophosphate <=> CoA + Acetyl phosphate (R00230, EC 2.3.1.8). Catalysed by phosphate acetyltransferase: pta (EAM_2302).
(2) Acetyl phosphate <=> Acetate. ATP + Acetate <=> ADP + Acetyl phosphate (R00315, EC 2.7.2.1). Catalysed by acetate kinase: ackA (EAM_2301).

Reductive citrate cycle (Arnon-Buchanan cycle) (module M00173, partly present):
(1) Acetyl-CoA => Pyruvate. Reaction R01196 or R10866. No gene is listed for this step.
(2) Pyruvate => Phosphoenolpyruvate. ATP + Pyruvate + H2O <=> AMP + Phosphoenolpyruvate + Orthophosphate (R00199, EC 2.7.9.2). Catalysed by pyruvate, water dikinase: ppsA (EAM_1646).
(3) Phosphoenolpyruvate => Oxaloacetate. Orthophosphate + Oxaloacetate <=> H2O + Phosphoenolpyruvate + CO2 (R00345, EC 4.1.1.31). Catalysed by phosphoenolpyruvate carboxylase: ppc (EAM_0136).
(4) Oxaloacetate => (S)-Malate. (S)-Malate + NAD+ <=> Oxaloacetate + NADH + H+ (R00342, EC 1.1.1.37). Catalysed by malate dehydrogenase: mdh (EAM_3121).
(5) (S)-Malate <=> Fumarate. (S)-Malate <=> Fumarate + H2O (R01082, EC 4.2.1.2). Catalysed by fumarate hydratase, class I: fumA (EAM_1537); fumarate hydratase, class II: fumC (EAM_1705).
(6) Fumarate <=> Succinate. Quinone + Succinate <=> Hydroquinone + Fumarate (R02164, EC 1.3.5.1). Catalysed by succinate dehydrogenase flavoprotein subunit: sdhA (EAM_1170); succinate dehydrogenase iron-sulfur subunit: sdhB (EAM_1171); succinate dehydrogenase cytochrome b subunit: sdhC (EAM_1168); succinate dehydrogenase membrane anchor subunit: sdhD (EAM_1169).
(7) Succinate => Succinyl-CoA. ATP + Succinate + CoA <=> ADP + Orthophosphate + Succinyl-CoA (R00405, EC 6.2.1.5). Catalysed by succinyl-CoA synthetase alpha subunit: sucD (EAM_1175); succinyl-CoA synthetase beta subunit: sucC (EAM_1174).
(8) Succinyl-CoA => 2-Oxoglutarate. Reaction R01197. No gene is listed for this step.
(9) 2-Oxoglutarate => Isocitrate. Isocitrate + NADP+ <=> 2-Oxoglutarate + CO2 + NADPH + H+ (R00267, EC 1.1.1.42). Catalysed by isocitrate dehydrogenase: icdA (EAM_1520).
(10) Isocitrate => cis-Aconitate. Isocitrate <=> cis-Aconitate + H2O (R01900, EC 4.2.1.3). Catalysed by aconitate hydratase 2 / 2-methylisocitrate dehydratase: acnB (EAM_0772); aconitate hydratase A / 2-methylisocitrate dehydratase: acnA (EAM_1866).
(11) cis-Aconitate => Citrate. Citrate <=> cis-Aconitate + H2O (R01325, EC 4.2.1.3). Catalysed by aconitate hydratase 2 / 2-methylisocitrate dehydratase: acnB; aconitate hydratase A / 2-methylisocitrate dehydratase: acnA.
(12) Citrate => (3S)-Citryl-CoA. Reaction R01322. No gene is listed for this step.
(13) (3S)-Citryl-CoA => Oxaloacetate + Acetyl-CoA. Reaction R00354. No gene is listed for this step.

Further reactions:
- Acetyl-CoA => Malonyl-CoA. ATP + Acetyl-CoA + HCO3- <=> ADP + Orthophosphate + Malonyl-CoA (R00742, EC 6.4.1.2). Catalysed by acetyl-CoA carboxylase, biotin carboxylase subunit: accC (EAM_3142); acetyl-CoA carboxylase carboxyl transferase subunit alpha: accA (EAM_0835); acetyl-CoA carboxylase carboxyl transferase subunit beta: accD (EAM_2323); acetyl-CoA carboxylase biotin carboxyl carrier protein: accB (EAM_3141).
- Acetoacetyl-CoA => Acetyl-CoA. 2 Acetyl-CoA <=> CoA + Acetoacetyl-CoA (R00238, EC 2.3.1.9). Catalysed by acetyl-CoA C-acetyltransferase: EAM_0757.
- 10-Formyltetrahydrofolate => 5,10-Methenyltetrahydrofolate. 5,10-Methenyltetrahydrofolate + H2O <=> 10-Formyltetrahydrofolate + H+ (R01655, EC 3.5.4.9). Catalysed by methylenetetrahydrofolate dehydrogenase (NADP+) / methenyltetrahydrofolate cyclohydrolase: folD (EAM_1066).
- 5,10-Methenyltetrahydrofolate => 5,10-Methylenetetrahydrofolate. 5,10-Methylenetetrahydrofolate + NADP+ <=> 5,10-Methenyltetrahydrofolate + NADPH (R01220, EC 1.5.1.5). Catalysed by methylenetetrahydrofolate dehydrogenase (NADP+) / methenyltetrahydrofolate cyclohydrolase: folD.
- 5,10-Methylenetetrahydrofolate => 5-Methyltetrahydrofolate. 5-Methyltetrahydrofolate + NAD+ <=> 5,10-Methylenetetrahydrofolate + NADH + H+ (R07168, EC 1.5.1.54). Catalysed by methylenetetrahydrofolate reductase (NADH): metF (EAM_0135).
- Acetate => Acetyl-CoA. ATP + Acetate + CoA <=> AMP + Diphosphate + Acetyl-CoA (R00235, EC 6.2.1.1). Catalysed by acetyl-CoA synthetase: acs (EAM_0327).

Modules complete in this genome:
- Phosphate acetyltransferase-acetate kinase pathway, acetyl-CoA => acetate (M00579)
